One subsystem of Flavobacterium_frigidarium_S25_bc21__testmultiplegenomes.RAST.fbamodel (TheMEMOLab/SalmonMicrobialGenomeAtlas_SMGA), a genome-scale metabolic model of Flavobacterium frigidarium: 4 reactions and 6 genes.
The model file names no subsystems; reactions are grouped by the subsystem or pathway that their identifiers have in BiGG, VMH, KEGG or MetaCyc, so a group may be only a fragment of its pathway.

- Glucose-1-phosphate + TTP -> PPi + dTDPglucose in the cytosol_0. dTTP:alpha-D-glucose-1-phosphate thymidylyltransferase (EC 2.7.7.24), encoded by Flavobacterium_frigidarium_S25_bc21__testmultiplegenomes.RAST.CDS.234 or Flavobacterium_frigidarium_S25_bc21__testmultiplegenomes.RAST.CDS.1732 or Flavobacterium_frigidarium_S25_bc21__testmultiplegenomes.RAST.CDS.1068.
- dTDPglucose -> H2O + dTDP-4-oxo-6-deoxy-D-glucose in the cytosol_0. dTDPglucose 4,6-hydro-lyase (EC 4.2.1.46), encoded by Flavobacterium_frigidarium_S25_bc21__testmultiplegenomes.RAST.CDS.1069.
- dTDP-4-oxo-6-deoxy-D-glucose <-> dTDP-4-oxo-L-rhamnose in the cytosol_0. dTDP-4-dehydro-6-deoxy-D-glucose 3,5-epimerase (EC 5.1.3.13), encoded by Flavobacterium_frigidarium_S25_bc21__testmultiplegenomes.RAST.CDS.1071.
- NADP + dTDP-rhamnose <-> NADPH + H+ + dTDP-4-oxo-L-rhamnose in the cytosol_0. dTDP-6-deoxy-L-mannose:NADP+ 4-oxidoreductase (EC 1.1.1.133), encoded by Flavobacterium_frigidarium_S25_bc21__testmultiplegenomes.RAST.CDS.1070.

Subsystem: Streptomycin biosynthesis